MapMan bin: Cell cycle organisation > mitosis and meiosis > chromosome segregation > kinetochore proteins > NDC80 outer kinetochore complex > component NUF2
Species: Setaria italica
Database: MapMan bin assignment (PLAZA 5.0)
Identifier: 13.3.2.3.2.2
Parent bin: Cell cycle organisation > mitosis and meiosis > chromosome segregation > kinetochore proteins > NDC80 outer kinetochore complex

Genes assigned to this bin (1):
- Seita.9G012300
